A KEGG organism pathway
Organism: Deinococcus metallilatus (Prokaryotes > Bacteria > Deinococcota > Deinococcus)
Genes are placed on KEGG's reference pathway by orthology. The organism may not use every step.

## Reaction sequence 1
(1) L-Valine <=> 3-Methyl-2-oxobutanoic acid. L-Valine + 2-Oxoglutarate <=> 3-Methyl-2-oxobutanoic acid + L-Glutamate (R01214, EC 2.6.1.42). Catalysed by branched-chain amino acid aminotransferase: E5F05_00170.
(2) 3-Methyl-2-oxobutanoic acid => 2-Dehydropantoate. 5,10-Methylenetetrahydrofolate + 3-Methyl-2-oxobutanoic acid + H2O <=> Tetrahydrofolate + 2-Dehydropantoate (R01226, EC 2.1.2.11). Catalysed by 3-methyl-2-oxobutanoate hydroxymethyltransferase: panB (E5F05_08025).
(3) 2-Dehydropantoate <=> (R)-Pantoate. (R)-Pantoate + NADP+ <=> 2-Dehydropantoate + NADPH + H+ (R02472, EC 1.1.1.169). Catalysed by 2-dehydropantoate 2-reductase: E5F05_00710.
(4) New starting compound: L-Aspartate => beta-Alanine. L-Aspartate <=> beta-Alanine + CO2 (R00489, EC 4.1.1.11). Catalysed by aspartate 1-decarboxylase: E5F05_10970.
(5) (R)-Pantoate + beta-Alanine => Pantothenate. ATP + (R)-Pantoate + beta-Alanine <=> AMP + Diphosphate + Pantothenate (R02473, EC 6.3.2.1). Catalysed by pantoate--beta-alanine ligase: E5F05_13085.

## Reaction sequence 2
(1) Pantothenate => D-4'-Phosphopantothenate. ATP + Pantothenate <=> ADP + D-4'-Phosphopantothenate (R03018, EC 2.7.1.33). Catalysed by type III pantothenate kinase: E5F05_09115.
(2) D-4'-Phosphopantothenate => (R)-4'-Phosphopantothenoyl-L-cysteine. CTP + D-4'-Phosphopantothenate + L-Cysteine <=> CMP + Diphosphate + (R)-4'-Phosphopantothenoyl-L-cysteine (R04231, EC 6.3.2.5). Catalysed by phosphopantothenoylcysteine decarboxylase / phosphopantothenate---cysteine ligase: coaBC (E5F05_20295).
(3) (R)-4'-Phosphopantothenoyl-L-cysteine => Pantetheine 4'-phosphate. (R)-4'-Phosphopantothenoyl-L-cysteine <=> Pantetheine 4'-phosphate + CO2 (R03269, EC 4.1.1.36). Catalysed by phosphopantothenoylcysteine decarboxylase / phosphopantothenate---cysteine ligase: coaBC.
(4) Pantetheine 4'-phosphate <=> Dephospho-CoA. ATP + Pantetheine 4'-phosphate <=> Diphosphate + Dephospho-CoA (R03035, EC 2.7.7.3). Catalysed by pantetheine-phosphate adenylyltransferase: coaD (E5F05_19030).
(5) Dephospho-CoA => CoA. ATP + Dephospho-CoA <=> ADP + CoA (R00130, EC 2.7.1.24). Catalysed by dephospho-CoA kinase: E5F05_12060.

## Reaction sequence 3
(1) Uracil <=> 5,6-Dihydrouracil. 5,6-Dihydrouracil + NAD+ <=> Uracil + NADH + H+ (R00977, EC 1.3.1.1). Catalysed by dihydropyrimidine dehydrogenase (NAD+) subunit PreT: E5F05_16255; dihydropyrimidine dehydrogenase (NAD+) subunit PreA: preA (E5F05_16250).
(2) 5,6-Dihydrouracil => 3-Ureidopropionate. 5,6-Dihydrouracil + H2O <=> 3-Ureidopropionate (R02269, EC 3.5.2.2). Catalysed by dihydropyrimidinase: hydA (E5F05_16240).
(3) 3-Ureidopropionate => beta-Alanine. 3-Ureidopropionate + H2O <=> beta-Alanine + CO2 + Ammonia (R00905, EC 3.5.1.6). Catalysed by beta-ureidopropionase / N-carbamoyl-L-amino-acid hydrolase: E5F05_16215.
(4) New starting compound: Thymine => (R)-5,6-Dihydrothymine. (R)-5,6-Dihydrothymine + NAD+ <=> Thymine + NADH + H+ (R11026, EC 1.3.1.1). Catalysed by dihydropyrimidine dehydrogenase (NAD+) subunit PreT: E5F05_16255; dihydropyrimidine dehydrogenase (NAD+) subunit PreA: preA.
(5) (R)-5,6-Dihydrothymine => (R)-3-Ureidoisobutyrate. (R)-5,6-Dihydrothymine + H2O <=> (R)-3-Ureidoisobutyrate (R03055, EC 3.5.2.2). Catalysed by dihydropyrimidinase: hydA.
(6) (R)-3-Ureidoisobutyrate => (R)-3-Amino-2-methylpropanoate. (R)-3-Ureidoisobutyrate + H2O <=> (R)-3-Amino-2-methylpropanoate + CO2 + Ammonia (R04666, EC 3.5.1.6). Catalysed by beta-ureidopropionase / N-carbamoyl-L-amino-acid hydrolase: E5F05_16215.

## Further reactions
3-Aminopropanal => beta-Alanine. 3-Aminopropanal + NAD+ + H2O <=> beta-Alanine + NADH + H+ (R00904, EC 1.2.1.3). Catalysed by aldehyde dehydrogenase (NAD+): E5F05_10850.
CoA + Apo-[acyl-carrier protein] => Acyl-carrier protein + Adenosine 3',5'-bisphosphate. CoA + Apo-[acyl-carrier protein] <=> Adenosine 3',5'-bisphosphate + Acyl-carrier protein (R01625, EC 2.7.8.7). Catalysed by holo-[acyl-carrier protein] synthase: E5F05_18175.
Pyruvate => (S)-2-Acetolactate. (S)-2-Acetolactate + CO2 <=> 2 Pyruvate (R00226, EC 2.2.1.6). Catalysed by acetolactate synthase I/II/III large subunit: ilvB (E5F05_10620).
(S)-2-Acetolactate => (R)-2,3-Dihydroxy-3-methylbutanoate. (R)-2,3-Dihydroxy-3-methylbutanoate + NADP+ <=> (S)-2-Acetolactate + NADPH + H+ (R04439, EC 1.1.1.86). Catalysed by ketol-acid reductoisomerase: ilvC (E5F05_10610).
(R)-2,3-Dihydroxy-3-methylbutanoate => 3-Methyl-2-oxobutanoic acid. (R)-2,3-Dihydroxy-3-methylbutanoate <=> 3-Methyl-2-oxobutanoic acid + H2O (R04441, EC 4.2.1.9). Catalysed by dihydroxy-acid dehydratase: ilvD (E5F05_14390).
Pantetheine => Pantetheine 4'-phosphate. ATP + Pantetheine <=> ADP + Pantetheine 4'-phosphate (R02971, EC 2.7.1.33). Catalysed by type III pantothenate kinase: E5F05_09115.
N-((R)-Pantothenoyl)-L-cysteine => (R)-4'-Phosphopantothenoyl-L-cysteine. ATP + N-((R)-Pantothenoyl)-L-cysteine <=> ADP + (R)-4'-Phosphopantothenoyl-L-cysteine (R04391, EC 2.7.1.33). Catalysed by type III pantothenate kinase: E5F05_09115.

Name of this pathway: Pantothenate and CoA biosynthesis - Deinococcus metallilatus
KEGG pathway dmb00770
Class: Metabolism > Metabolism of cofactors and vitamins

## Modules complete in this genome
Pyrimidine degradation, uracil => beta-alanine, thymine => 3-aminoisobutanoate (M00046)
Pantothenate biosynthesis, valine/L-aspartate => pantothenate (M00119)
Coenzyme A biosynthesis, pantothenate => CoA (M00120)
